Organism: Chenopodium quinoa
Source: MapMan bin assignment (MapMan store resource 546)

Genes assigned to this bin (6):
aur62015547-ra, aur62002162-ra, aur62029422-ra, aur62041025-ra, aur62041773-ra, aur62003419-ra

MapMan bin: Cytoskeleton organisation > microtubular network > Kinesin microtubule-based motor protein activities > motor protein (Kinesin-10)
Identifier: 20.1.3.9
Parent bin: Cytoskeleton organisation > microtubular network > Kinesin microtubule-based motor protein activities
